Oxidative phosphorylation in Thalassorhabdomicrobium marinisediminis

Class: Energy metabolism. Proteins placed by automatic annotation (unreviewed entries).

Member: cytochrome-c oxidase (EC 7.1.1.9). Genes: ctaD (DC363_14905, A0A2T7FTP0), ccoN (DC363_12045, A0A2T7FV48), ccoN (DC363_10230, A0A2T7FVU9), ctaD (DC363_08275, A0A2T7FWI0)
  4 Fe(II)-[cytochrome c] + O2 + 8 H(+)(in) = 4 Fe(III)-[cytochrome c] + 2 H2O + 4 H(+)(out) [RHEA:11436]
Other members. Genes: ccoP (DC363_12030, A0A2T7FV44)
